Organism: Theobroma cacao
Source: CocoaCyc enzyme list, placed on PMN pathways by enzyme name (computationally predicted pathway/genome database)

Reactions in order:
1. ammonium + L-glutamate + ATP => H+ + L-glutamine + ADP + phosphate (EC 6.3.1.2)
   enzyme: glutamine synthetase, encoded by Thecc.05G072300, Thecc.03G061500, Thecc.04G053700, Thecc.04G219100, Thecc.02G160700

Genes (5): Thecc.05G072300, Thecc.03G061500, Thecc.04G053700, Thecc.04G219100, Thecc.02G160700

This is the pathway L-glutamine biosynthesis I

Identifier: GLNSYN-PWY
Synonyms: L-glutamine - L-glutamate pathway
Pathway class: Ammonia Assimilation; L-glutamine Biosynthesis
Part of: ammonia assimilation cycle I
Linked pathways: L-glutamate -> L-glutamate Biosynthesis
Evidence in the reference record: experimental

Summary (from the reference record of this pathway):
In addition to be a building block for protein synthesis, glutamine, along with glutamate, asparagine, and aspartate are used to transport nitrogen through out the plant, and they represent 70% total free amino acids in Arabidopsis. Nitrogen is first assimilated from the soil into glutamine and glutamate via glutamine synthetase and glutamate synthase, and later into aspartate and asparagine via aspartate aminotransferase and asparagine synthetase. Plants have two types of glutamine synthetase isoenzymes: one located in the cytosol (GS1) and the other in the chloroplast (GS2). The Arabidopsis GS1 is encoded by a small family of five genes, whereas GS2 is encoded by a single gene. GS1 is the major form of glutamine synthetase detected in the root. In leaves, both GS1 and GS2 are abundant. GS1 is induced by sucrose. GS2 is induced by light (indeed phytochrome) and sucrose. The sucrose-inductions of GS1 and GS2 are at both mRNA and enzyme activity levels. In contrast, amino acids (aspartate, asparagine, glutamate and glutamine) were shown to have an antagonistic effect on the sucrose-induction of GS1 and GS2. Thus, the metabolic regulation of GS1 and GS2 in plant is controlled by the relative ratio of carbon versus nitrogen[PMID 10482686].
